MapMan bin: RNA processing > RNA surveillance > mRNA deadenylation-dependent decay > XRN4-exoribonuclease cofactor (LARP1)
Species: Oryza sativa Kitaake
Database: MapMan bin assignment (PLAZA 5.0)
Identifier: 16.4.2.4
Parent bin: RNA processing > RNA surveillance > mRNA deadenylation-dependent decay

Genes assigned to this bin (1):
- OsKitaake01g118600
